AMP biosynthesis via de novo pathway in Faunimonas pinastri

Class: Purine metabolism. Proteins placed by automatic annotation (unreviewed entries).

Sub-pathway: AMP from IMP
Step 1 of 2: adenylosuccinate synthase (EC 6.3.4.4). Genes: purA (SAMN05216548_10176, A0A1H8Z910)
  IMP + L-aspartate + GTP = N(6)-(1,2-dicarboxyethyl)-AMP + GDP + phosphate + 2 H(+) [RHEA:15753]
Step 2 of 2: adenylosuccinate lyase (EC 4.3.2.2). Genes: SAMN05216548_102316 (A0A1H9D151)
  N(6)-(1,2-dicarboxyethyl)-AMP = fumarate + AMP [RHEA:16853]
  (2S)-2-[5-amino-1-(5-phospho-beta-D-ribosyl)imidazole-4-carboxamido]succinate = 5-amino-1-(5-phospho-beta-D-ribosyl)imidazole-4-carboxamide + fumarate [RHEA:23920]
